Pyridoxal 5'-phosphate salvage in Aspergillus sclerotialis

Class: Cofactor metabolism. Proteins placed by automatic annotation (unreviewed entries).

Other members. Genes: PHISCL_08652 (A0A3A2ZCH7), PHISCL_03534 (A0A3A2ZLK7)
